A KEGG organism pathway
Organism: Herbaspirillum sp. meg3 (Prokaryotes > Bacteria > Betaproteobacteria > Herbaspirillum)
Genes are placed on KEGG's reference pathway by orthology. The organism may not use every step.

[Genes]
recJ (hmeg3_09220): single-stranded-DNA-specific exonuclease RecJ [K07462; EC 3.1.-.-]
hmeg3_04090: single-stranded DNA-binding protein [K03111]
hmeg3_16670: DNA repair protein RecO [K03584]
hmeg3_17905: recombination protein RecR [K06187]
recA (hmeg3_20160): recombinase RecA [K03553]
hmeg3_21445: DNA polymerase I [K02335; EC 2.7.7.7]
hmeg3_21630: Holliday junction branch migration protein RuvA [K03550]
hmeg3_21625: Holliday junction branch migration DNA helicase RuvB [K03551; EC 5.6.2.4]
hmeg3_21640: crossover junction endodeoxyribonuclease RuvC [K01159; EC 3.1.21.10]
hmeg3_05025: ATP-dependent DNA helicase RecG [K03655; EC 5.6.2.4]
hmeg3_18925: DNA polymerase III subunit alpha [K02337; EC 2.7.7.7]
hmeg3_24270: DNA polymerase III subunit beta [K02338; EC 2.7.7.7]
hmeg3_17920: DNA polymerase III subunit gamma/tau [K02343; EC 2.7.7.7]
hmeg3_20490: DNA polymerase III subunit delta [K02340; EC 2.7.7.7]
holB (hmeg3_10330): DNA polymerase III subunit delta' [K02341; EC 2.7.7.7]
hmeg3_07060: DNA polymerase III subunit epsilon [K02342; EC 2.7.7.7]
hmeg3_10280: DNA polymerase III subunit epsilon [K02342; EC 2.7.7.7]
hmeg3_17605: DNA polymerase III subunit chi [K02339; EC 2.7.7.7]
hmeg3_02485: primosomal protein N' [K04066; EC 5.6.2.4]
priB (hmeg3_08385): primosomal replication protein N [K02686]

This pathway is Homologous recombination - Herbaspirillum sp. meg3.
KEGG pathway hee03440
Class: Genetic Information Processing > Replication and repair
